Betaine biosynthesis via choline pathway in Jiella pacifica

Class: Amine and polyamine biosynthesis. Proteins placed by automatic annotation (unreviewed entries).

Sub-pathway: betaine aldehyde from choline (cytochrome c reductase route)
Step 1 of 1: choline dehydrogenase (EC 1.1.99.1). Genes: betA (GTK09_00355, A0A6N9SUY4)
  choline + A = betaine aldehyde + AH2 [RHEA:17433]

Sub-pathway: betaine from betaine aldehyde
Step 1 of 1: betaine-aldehyde dehydrogenase (EC 1.2.1.8). Genes: betB (GTK09_07895, A0A6N9SZ30)
  betaine aldehyde + NAD(+) + H2O = glycine betaine + NADH + 2 H(+) [RHEA:15305]

Not placed at a step:
Other members. Genes: betI (GTK09_00350, A0A6N9SYL7)
